Organism: Drosophila melanogaster

Inferred computationally, by protein orthology, from the curated human pathway; names of forms and residue numbers follow that pathway's proteins.

Steps:

Reaction 1: GRIK3 homomer binds glutamate
Equation: L-Glu [extracellular region] + GRIK 3 homomer [plasma membrane] => GRIK3 homomer glutamate complex [plasma membrane]
Where:
  L-Glu = L-glutamate(1-)
  GRIK 3 homomer = complex of 2 Cl-, 4 Homologues of GRIK3
  Homologues of GRIK3 = any of GRIK3, GRIK3 (clumsy), GRIK3 (GluRIIE), GRIK3 (Ekar), GRIK3 (GluRIID), GRIK3 (CG11155), GRIK3 (KaiR1D), GRIK3 (GluRIIB), GluRIIA(32-919), Ir21a(32-919), GRIK3 (GluRIIC), Ir75d(32-919)
  GRIK3 homomer glutamate complex = complex of L-Glu, GRIK 3 homomer
PMID: 19342380

Participating genes (12): CG11155, Ekar, GluRIIA, GluRIIB, GluRIIC, GluRIID, GluRIIE, Grik, Ir21a, Ir75d, KaiR1D, clumsy

Pathway: Presynaptic function of Kainate receptors
Reactome R-DME-500657; GO: chemical synaptic transmission (GO:0007268)

Parent pathway: Activation of kainate receptors upon glutamate binding

PMID: 20007474